AGORA2 Bacteroides dorei CL02T00C15: Aminosugar metabolism
Organism: Bacteroides dorei CL02T00C15
20 reactions and 56 genes.

- N-acetyl-D-mannosamine 6-phosphate(2-) + H2O + Phosphoenolpyruvate -> N-Acetylneuraminate 9-phosphate + phosphate in the cytosol. N-Acetylneuraminate 9-Phosphate Pyruvate-Lyase (Pyruvate-Phosphorylating) (EC 2.5.1.57), encoded by metK. MetaNetX MNXR95288.
- N-acetyl-D-glucosamine 6-phosphate(2-) + H2O -> Acetate + D-Glucosamine 6-phosphate in the cytosol. N-Acetylglucosamine-6-Phosphate Deacetylase (EC 3.5.1.25), encoded by HMPREF1063_RS17510 or WP_007846142.1 or nagA or HMPREF1063_RS17980. Rhea 22939; KEGG R02059; MetaNetX MNXR95528.
- D-Glucosamine 6-phosphate + H2O -> D-Fructose 6-phosphate + Ammonium in the cytosol. Glucosamine-6-Phosphate Deaminase (EC 3.5.99.6), encoded by HMPREF1063_RS17430 or nagB or HMPREF1063_RS17435 or GKD17_RS15715. Rhea 12175; KEGG R00765; MetaNetX MNXR99905.
- D-Fructose 6-phosphate + L-glutamine -> D-Glucosamine 6-phosphate + L-glutamate in the cytosol. Glutamine-Fructose-6-Phosphate Transaminase (EC 2.6.1.16), encoded by 997875.3.1696.peg. MetaNetX MNXR100107.
- N,N-diacetylchitobiose + H2O <-> 2 N-acetyl-D-glucosamine in the cytosol. Hexosaminidase (EC 3.2.1.52), encoded by HMPREF1063_RS11535 or HMPREF1063_RS07375 or HMPREF1063_RS17555 or HMPREF1063_RS17525 or HMPREF1063_RS18220 or HMPREF1063_RS08600 or HMPREF1063_RS18525 or HMPREF1063_RS17535 or HMPREF1063_RS00475 or WP_032942546.1 or HMPREF1063_RS20880 or WP_007848626.1. MetaNetX MNXR5635.
- N-acetyl-D-glucosamine <-> N-acetyl-D-mannosamine in the cytosol. N-Acetylglucosamine 2-Epimerase (EC 5.1.3.8), encoded by WP_007840042.1 or HMPREF1063_RS17420. KEGG R01207; MetaNetX MNXR95247.
- N-acetyl-D-mannosamine + H2O + Phosphoenolpyruvate -> N-acetylneuraminate + phosphate in the cytosol. N-acetylneuraminate synthase (EC 2.5.1.56, 4.1.3.19), encoded by (HMPREF1063_RS17025 or WP_005847152.1) or metK. MetaNetX MNXR26433.
- N-acetylneuraminate -> N-acetyl-D-mannosamine + Pyruvate in the cytosol. N-Acetylneuraminate lyase (EC 4.1.3.3), encoded by (HMPREF1063_RS17415 or WP_005839718.1) or (HMPREF1063_RS17415 or WP_005839718.1). Rhea 23299; KEGG R01811; MetaNetX MNXR95296.
- H2O + UDP-N-acetyl-alpha-D-glucosamine(2-) <-> N-acetyl-D-mannosamine + H+ + UDP in the cytosol. UDP-N-acetyl-D-glucosamine 2-epimerase (Hydrolysis) (EC 3.2.1.183, 5.1.3.14, 5.1.3.7), encoded by HMPREF1063_RS17040 or GKD17_RS11850 or WP_005847146.1 or HMPREF1063_RS06835. KEGG R00414; MetaNetX MNXR105025.
- N-acetylneuraminate + CTP -> CMP-N-acetyl-beta-neuraminate(2-) + Diphosphate in the cytosol. CMP Sialic Acid Synthase (EC 2.7.7.43), encoded by HMPREF1063_RS21230 or HMPREF1063_RS17020. MetaNetX MNXR68555.
- N-acetyl-D-glucosamine + H2O -> Acetate + D-Glucosamine in the cytosol. N-Acetyl-D-glucosamine amidohydrolase, encoded by HMPREF1063_RS18270. MetaNetX MNXR5411.
- CDPglucose -> CDP-4-dehydro-6-deoxy-D-glucose + H2O in the cytosol. CDPglucose 4,6-hydro-lyase (EC 4.2.1.45), encoded by (HMPREF1063_RS07515 or HMPREF1063_RS16990) or (WP_007846896.1 or HMPREF1063_RS13990). MetaNetX MNXR15051.
- UDP-glucosamine <-> UDP-galactosamine in the cytosol. UDPglucosamine 4-epimerase, encoded by galE or HMPREF1063_RS16290 or HMPREF1063_RS07510 or HMPREF1063_RS02510 or GKD17_RS21415.
- N-Acetyl-D-glucosamine 1-phosphate + H+ + UTP -> Diphosphate + UDP-N-acetyl-alpha-D-glucosamine(2-) in the cytosol. UDP-N-Acetylglucosamine Diphosphorylase (EC 2.7.7.23), encoded by 997875.3.1736_5_4.peg. MetaNetX MNXR105033.
- UDP-N-acetyl-alpha-D-glucosamine(2-) <-> UDP-N-acetyl-D-mannosamine in the cytosol. UDP-N-acetylglucosamine 2-epimerase (EC 5.1.3.14), encoded by HMPREF1063_RS17040 or GKD17_RS11850 or WP_005847146.1 or HMPREF1063_RS06835. MetaNetX MNXR55976.
- UDP-N-acetyl-D-mannosamine + Undecaprenyl diphospho N-acetyl-glucosamine <-> N-Acetyl-beta-D-mannosaminyl-1,4-N-acetyl-D- glucosaminyldiphosphoundecaprenol + H+ + UDP in the cytosol. beta-1,4-N-acetylmannosaminyltransferase (EC 2.4.1.187), encoded by HMPREF1063_RS22040 or HMPREF1063_RS16485 or HMPREF1063_RS06735 or HMPREF1063_RS07455. MetaNetX MNXR71097.
- UDP-N-acetyl-alpha-D-glucosamine(2-) <-> UDP-N-acetyl-D-galactosamine(2-) in the cytosol. UDP-N-Acetylglucosamine 4-Epimerase (EC 5.1.3.7), encoded by galE or HMPREF1063_RS02510 or GKD17_RS21415 or HMPREF1063_RS07510 or HMPREF1063_RS16290. MetaNetX MNXR55978.
- (R)-3-Hydroxytetradecanoyl-[acyl-carrier protein] + UDP-N-acetyl-alpha-D-glucosamine(2-) <-> acyl carrier protein + UDP-3-O-(3-hydroxytetradecanoyl)-N-acetylglucosamine in the cytosol. UDP-N-acetylglucosamine acyltransferase (EC 2.3.1.129), encoded by lpxA or HMPREF1063_RS18275 or HMPREF1063_RS13460. MetaNetX MNXR38095.
- Phosphoenolpyruvate + UDP-N-acetyl-alpha-D-glucosamine(2-) <-> phosphate + UDP-N-acetyl-3-O-(1-carboxyvinyl)-D-glucosamine in the cytosol. UDP-N-acetylglucosamine 1-carboxyvinyltransferase (EC 2.5.1.7), encoded by WP_007851149.1 or HMPREF1063_RS00985. MetaNetX MNXR55980.
- UDP-D-galactose(2-) -> UDP-D-galacto-1,4-furanose in the cytosol. UDPgalactopyranose mutase (EC 5.4.99.9), encoded by glf or HMPREF1063_RS10740. MetaNetX MNXR55999.